Organism: Brassica oleracea
Source: MapMan bin assignment (PLAZA 5.0)

Genes assigned to this bin (2):
- BolC3t14781H
- BolC4t22754H

MapMan bin: Protein biosynthesis > ribosome biogenesis > large ribosomal subunit (LSU) > LSU processome > pre-60S ribosomal subunit nuclear export > export factor (Bud20)
Identifier: 17.1.2.2.2.3
Parent bin: Protein biosynthesis > ribosome biogenesis > large ribosomal subunit (LSU) > LSU processome > pre-60S ribosomal subunit nuclear export
